Organism: Calamus simplicifolius
Source: MapMan bin assignment (PLAZA 5.0)

Genes assigned to this bin (2):
- CALSI_Maker00004577
- CALSI_Maker00039879

MapMan bin: RNA processing > RNA surveillance > mRNA deadenylation-dependent decay > mRNA decapping complex > scaffold component VCS
Identifier: 16.4.2.2.4
Parent bin: RNA processing > RNA surveillance > mRNA deadenylation-dependent decay > mRNA decapping complex
